Glycerophospholipid metabolism in Marinobacter adhaerens HP15

Class: Membrane lipid metabolism. Proteins placed by automatic annotation (unreviewed entries).

Member: glycerol-3-phosphate dehydrogenase [NAD(P)(+)] (EC 1.1.1.94); glycerol-3-phosphate dehydrogenase (NAD(+)) (EC 1.1.1.8). Genes: gpsA (HP15_1762, E4PNN2)
  sn-glycerol 3-phosphate + NAD(+) = dihydroxyacetone phosphate + NADH + H(+) [RHEA:11092]
  sn-glycerol 3-phosphate + NADP(+) = dihydroxyacetone phosphate + NADPH + H(+) [RHEA:11096]
